Organism: Spheniscus mendiculus. Proteins placed by automatic annotation (unreviewed entries).

Member: phosphatidylinositol N-acetylglucosaminyltransferase (EC 2.4.1.198). Genes: PIGA (FQV24_0003632, A0A8J4IU76)
  a 1,2-diacyl-sn-glycero-3-phospho-(1D-myo-inositol) + UDP-N-acetyl-alpha-D-glucosamine = a 6-(N-acetyl-alpha-D-glucosaminyl)-1-(1,2-diacyl-sn-glycero-3-phospho)-1D-myo-inositol + UDP + H(+) [RHEA:14789]
Other members. Genes: Pigf (FQV24_0014681, A0A8J4I365), PIGW (FQV24_0004669, A0A8J4ICI3), PIGP (FQV24_0010866, A0A8J4IK53), PIGS (FQV24_0002171, A0A8J4IMJ7), Pigu (FQV24_0011341, A0A8J4INQ8), Pigc (FQV24_0010815, A0A8J4IPL0), Pigv (FQV24_0005461, A0A8J4MJ56), PIGK (FQV24_0009857, A0A8J4MNB5), PIGX (FQV24_0008911, A0A8J4MNH4), PIGH (FQV24_0006528, A0A8J4MTN9), PIGN (FQV24_0013495, A0A8J4MTX5), PIGG (FQV24_0001396, A0A8J4MU42), Pigl (FQV24_0010736, A0A8J4MVF2)

Pathway: glycosylphosphatidylinositol-anchor biosynthesis (glycolipid biosynthesis) in Spheniscus mendiculus.
